signalling > receptor kinases > extensin;protein
Chlamydomonas reinhardtii, MapMan bin assignment (MapMan 3, JGI v5.5)

Parent bin: signalling > receptor kinases
Child terms with annotated genes: signalling > receptor kinases > extensin;protein > postranslational modification (1)

signalling > receptor kinases > extensin;protein > postranslational modification (1):
CHLRE_12g517600v5
